# Pertussis - Variovorax sp. PMC12
KEGG pathway vam05133
Organism: Variovorax sp. PMC12 (Prokaryotes > Bacteria > Betaproteobacteria > Variovorax)
Projected from a reference pathway through KEGG orthologs, so not all of it need apply to this organism.
Class: Human Diseases > Infectious disease: bacterial

Pertussis, also known as whooping cough, is an acute respiratory infectious disease caused by a bacteria called Bordetella Pertussis. The characteristic symptoms are paroxysmal cough, inspiratory wheezing and post-tussive vomiting. Following the inhalation of respiratory secretions from an infected individual, bacteria enter the upper respiratory tract and adhere to epithelial cells. Several adhesion factors have been implicated: the filamentous hemagglutinin (FHA), fimbriae, and pertactin (Prn). Pertussis toxin (Ptx) and adenylate cyclase toxin (ACT) have been identified so far as major protein toxins of B. pertussis. PTX is a hexameric AB5-type exotoxin. Catalytic A subunit catalyzes the ADP-ribosylation of the Gi subunits of the heterotrimeric G protein, then inhibits multiple downstream pathways. ACT is able to penetrate the cytoplasmic membrane of host cells and becomes activated through the cleavage and the binding of calmodulin (CaM). Activated ACT converts ATP to cyclic AMP and subverts cellular signaling pathways.

Interactions and regulation (reference wiring, genes placed by orthology):
* Key: -> activation, -| inhibition, => induced expression, =| repressed expression, --- binding, -+- dissociation, ..> indirect effect, -/- lost interaction, ... state change.
* C4F17_01135 [fhaB]/C4F17_25300 [fhaB] is linked to Glycolipid (relation type not given)

Genes:
* C4F17_22290: fimbrial biogenesis outer membrane usher protein [K07347]
* C4F17_03680: transporter [K12340]
* C4F17_10055: channel protein TolC [K12340]
* C4F17_01135: filamentous hemagglutinin [K15125]
* C4F17_25300: filamentous hemagglutinin [K15125]
